Protein lipoylation via endogenous pathway in Rasiella rasia

Class: Protein modification. Proteins placed by automatic annotation (unreviewed entries).

Sub-pathway: protein N(6)-(lipoyl)lysine from octanoyl-[acyl-carrier-protein]
Step 1 of 2: lipoyl(octanoyl) transferase (EC 2.3.1.181). Genes: lipB (G5B37_12210, A0A6G6GNZ4)
  octanoyl-[ACP] + L-lysyl-[protein] = N(6)-octanoyl-L-lysyl-[protein] + holo-[ACP] + H(+) [RHEA:17665]
Step 2 of 2: lipoyl synthase (EC 2.8.1.8). Genes: lipA (G5B37_13205, A0A6G6GPF6)
  [[Fe-S] cluster scaffold protein carrying a second [4Fe-4S](2+) cluster] + N(6)-octanoyl-L-lysyl-[protein] + 2 oxidized [2Fe-2S]-[ferredoxin] + 2 S-adenosyl-L-methionine + 4 H(+) = [[Fe-S] cluster scaffold protein] + N(6)-[(R)-dihydrolipoyl]-L-lysyl-[protein] + 4 Fe(3+) + 2 hydrogen sulfide + 2 5'-deoxyadenosine + 2 L-methionine + 2 reduced [2Fe-2S]-[ferredoxin] [RHEA:16585]
